# Carbon fixation pathways in prokaryotes - Streptomyces cyclosori cg36
KEGG pathway aliq00720
Organism: Streptomyces cyclosori cg36
Projected from a reference pathway through KEGG orthologs, so not all of it need apply to this organism.
Only part of this genome's gene assignments is listed here.
Class: Metabolism > Energy metabolism

Carbon fixation is an important pathway for autotrophs living in various environments. Plants and cyanobacteria fix CO2 as organic compounds using solar energy mainly by the reductive pentose phosphate cycle (also called Calvin cycle, Calvin-Benson cycle, or Calvin-Benson-Bassham cycle). There are, at least, five additional carbon fixation pathways known to exist in autotrophic bacteria and archaea, which differ in reducing compounds, energy source, and oxygen sensitivity of enzymes. (i) The reductive citric acid cycle (Arnon-Buchanan cycle) is found in microaerophiles and anaerobes, such as green sulfur bacteria. In one complete turn of this cycle, four molecules of CO2 are fixed by the enzymes that are sensitive to oxygen, resulting in the production of one molecule of oxaloacetate, which is itself an intermediate of the cycle. (ii) The reductive acetyl-CoA pathway (Wood-Ljungdahl pathway) is found in strictly anaerobic bacteria and archaea (Proteobacteria, Planctomycetes, Spirochaetes, and Euryarchaeota), some of which are methane-forming. A bifunctional enzyme, carbon monoxide dehydrogenase/acetyl-CoA synthase, catalyzes the reactions from CO2 to CO and from CO2 to a methyl group, and then to generate acetyl-CoA. (iii) The 3-hydroxypropionate bicycle is found in some green non-sulphur bacteria of the family Chloroflexaceae. In one complete turn of this bicycle, three molecules of bicarbonate are converted into one molecule of pyruvate. In addition, this bicycle provides the secondary benefit of useful intermediates for biosynthesis: acetyl-CoA, glyoxylate, and succinyl-CoA. (iv) The hydroxypropionate-hydroxybutyrate cycle is found in aerobic Crenarchaeota, Acidianus, Metallosphaera, and Sulfolobales. Some of the intermediates and the carboxylation reactions are the same as in the 3-hydroxypropionate bicycle. One complete turn of this cycle generates two molecules of acetyl-CoA, one of which is reutilized in the the cycle and the other is removed for cell material biosynthesis. (v) The dicarboxylate-hydroxybutyrate cycle was named after its intermediates: succinate (a kind of dicarboxylate) and hydroxybutyrate. This cycle has been found only in Ignicoccus hospitals, a strictly anaerobic hyperthermophilic archaea. Recent genome study suggests that this cycle may exist in Desulfurococcales (to which Ignicoccus belongs) and Thermoproteales (a taxon close to the origin of archaea). The first half of the cycle, from acetyl-CoA to succinate-CoA, corresponds to the reductive citric acid cycle and the latter half of the cycle, from succinate-CoA to two molecules of acetyl-CoA, corresponds to the hydroxypropionate-hydroxybutyrate cycle.

## Reactions
  (R)-Methylmalonyl-CoA <=> Succinyl-CoA (R00833, EC 5.4.99.2). Catalysed by methylmalonyl-CoA mutase: scpA (AB5J87_31645), mutA (AB5J87_31650).
  Phosphoenolpyruvate => Oxaloacetate. Orthophosphate + Oxaloacetate <=> H2O + Phosphoenolpyruvate + CO2 (R00345, EC 4.1.1.31). Catalysed by phosphoenolpyruvate carboxylase: ppc (AB5J87_20855).
  Succinate => Succinyl-CoA. ATP + Succinate + CoA <=> ADP + Orthophosphate + Succinyl-CoA (R00405, EC 6.2.1.5). Catalysed by succinyl-CoA synthetase alpha subunit: sucD (AB5J87_14015); succinyl-CoA synthetase beta subunit: sucC (AB5J87_14020).
